Pentose and glucuronate interconversion in Vreelandella sedimenti

Class: Carbohydrate metabolism. Proteins placed by automatic annotation (unreviewed entries).

Member: mannonate dehydratase (EC 4.2.1.8). Genes: uxuA (HZU72_03950, A0A7Z0N4Q5)
  D-mannonate = 2-dehydro-3-deoxy-D-gluconate + H2O [RHEA:20097]
